One subsystem of EMBL GEMs Bifidobacterium aesculapii DSM 26737, a genome-scale metabolic model of Bifidobacterium aesculapii DSM 26737: 3 reactions and 3 genes.
The model file names no subsystems; reactions are grouped by the subsystem or pathway that their identifiers have in BiGG, VMH, KEGG or MetaCyc, so a group may be only a fragment of its pathway.

1. Inorganic diphosphatase, EC 3.6.1.1
   H2O + Diphosphate => H+ + 2 Phosphate  (cytosol)
   Genes: WP_055426878.1 or WP_055427474.1

2. Inorganic triphosphatase, EC 3.6.1.25
   H2O + Inorganic triphosphate => H+ + Phosphate + Diphosphate  (cytosol)
   Genes: WP_055426878.1

3. Phosphoenolpyruvate carboxylase, EC 4.1.1.31
   CO2 + H2O + Phosphoenolpyruvate => H+ + Oxaloacetate + Phosphate  (cytosol)
   Genes: WP_055426696.1

Genes: WP_055426878.1, WP_055427474.1, WP_055426696.1

Subsystem: Anaplerotic Reactions